# Protein modification > lipidation > Cys-linked prenylation > type-I protein prenyltransferase heterodimer > subunit beta

Organism: Zea mays
Source: MapMan bin assignment (MapMan store resource 537)

Genes assigned to this bin (2):
- LOC100272584 (uncharacterized LOC100272584)
- LOC111921942 (PAS2)

Identifier: 18.3.2.1.2
Parent bin: Protein modification > lipidation > Cys-linked prenylation > type-I protein prenyltransferase heterodimer
